One subsystem of EMBL GEMs Mycobacterium intracellulare ATCC 13950, a genome-scale metabolic model of Mycobacterium intracellulare ATCC 13950: 50 reactions and 38 genes.
The model file names no subsystems; reactions are grouped by the subsystem or pathway that their identifiers have in BiGG, VMH, KEGG or MetaCyc, so a group may be only a fragment of its pathway.

reaction | equation | compartment | EC | gene rule | PMID
Acyl-CoA dehydrogenase (butanoyl-CoA) | Butanoyl-CoA + FAD <=> Crotonoyl-CoA + FADH2 | cytosol | 1.3.99.3 | OCU_RS33380 [WP_008255026_1] or OCU_RS38725 [WP_009952364_1] or OCU_RS40260 [WP_009953260_1] or OCU_RS31540 [WP_009953684_1] or OCU_RS31935 [WP_009953794_1] or OCU_RS37065 [WP_014380079_1] or OCU_RS48360 [WP_014381387_1] or OCU_RS33075 [WP_026071501_1] | -
3-hydroxyacyl-CoA dehydratase (3-hydroxybutanoyl-CoA) | (S)-3-Hydroxybutanoyl-CoA <=> Crotonoyl-CoA + H2O | cytosol | 4.2.1.55 | OCU_RS30405 [WP_008254287_1] or OCU_RS40250 [WP_008257990_1] or OCU_RS48590 [WP_008261853_1] or OCU_RS31730 [WP_009953740_1] or OCU_RS33185 [WP_009957714_1] or OCU_RS29145 [WP_014379212_1] or OCU_RS37160 [WP_014380091_1] or OCU_RS37400 [WP_014380125_1] or OCU_RS47310 [WP_014381264_1] or OCU_RS43145 [WP_026071263_1] | -
Acyl-CoA dehydrogenase (hexanoyl-CoA) | FAD + Hexanoyl-CoA (n-C6:0CoA) <=> FADH2 + Trans-Hex-2-enoyl-CoA | cytosol | 1.3.99.3 | OCU_RS33380 [WP_008255026_1] or OCU_RS38725 [WP_009952364_1] or OCU_RS40260 [WP_009953260_1] or OCU_RS31540 [WP_009953684_1] or OCU_RS31935 [WP_009953794_1] or OCU_RS37065 [WP_014380079_1] or OCU_RS48360 [WP_014381387_1] or OCU_RS33075 [WP_026071501_1] | -
3-hydroxyacyl-CoA dehydratase (3-hydroxyhexanoyl-CoA) | (S)-3-Hydroxyhexanoyl-CoA <=> H2O + Trans-Hex-2-enoyl-CoA | cytosol | 4.2.1.74 | OCU_RS30405 [WP_008254287_1] or OCU_RS40250 [WP_008257990_1] or OCU_RS48590 [WP_008261853_1] or OCU_RS31730 [WP_009953740_1] or OCU_RS33185 [WP_009957714_1] or WP_014379043.1 or OCU_RS29145 [WP_014379212_1] or OCU_RS37160 [WP_014380091_1] or OCU_RS37400 [WP_014380125_1] or OCU_RS47310 [WP_014381264_1] | -
Acyl-CoA dehydrogenase (octanoyl-CoA) | FAD + Octanoyl-CoA (n-C8:0CoA) <=> FADH2 + Trans-Oct-2-enoyl-CoA | cytosol | 1.3.99.3 | OCU_RS33380 [WP_008255026_1] or OCU_RS38725 [WP_009952364_1] or OCU_RS40260 [WP_009953260_1] or OCU_RS31540 [WP_009953684_1] or OCU_RS31935 [WP_009953794_1] or OCU_RS37065 [WP_014380079_1] or OCU_RS48360 [WP_014381387_1] or OCU_RS33075 [WP_026071501_1] | -
3-hydroxyacyl-CoA dehydratase (3-hydroxyoctanoyl-CoA) | (S)-3-Hydroxyoctanoyl-CoA <=> H2O + Trans-Oct-2-enoyl-CoA | cytosol | 4.2.1.74 | OCU_RS30405 [WP_008254287_1] or OCU_RS40250 [WP_008257990_1] or OCU_RS48590 [WP_008261853_1] or OCU_RS31730 [WP_009953740_1] or OCU_RS33185 [WP_009957714_1] or WP_014379043.1 or OCU_RS29145 [WP_014379212_1] or OCU_RS37160 [WP_014380091_1] or OCU_RS37400 [WP_014380125_1] or OCU_RS47310 [WP_014381264_1] | -
Acyl-CoA dehydrogenase (dodecanoyl-CoA) | Dodecanoyl-CoA (n-C12:0CoA) + FAD => Trans-Dodec-2-enoyl-CoA + FADH2 | cytosol | 1.3.99.3 | OCU_RS33380 [WP_008255026_1] or OCU_RS38725 [WP_009952364_1] or OCU_RS40260 [WP_009953260_1] or OCU_RS31540 [WP_009953684_1] or OCU_RS31935 [WP_009953794_1] or OCU_RS37065 [WP_014380079_1] or OCU_RS48360 [WP_014381387_1] or OCU_RS33075 [WP_026071501_1] | -
3-hydroxyacyl-CoA dehydratase (3-hydroxydodecanoyl-CoA) | (S)-3-Hydroxydodecanoyl-CoA <=> Trans-Dodec-2-enoyl-CoA + H2O | cytosol | 4.2.1.74 | OCU_RS30405 [WP_008254287_1] or OCU_RS40250 [WP_008257990_1] or OCU_RS48590 [WP_008261853_1] or OCU_RS31730 [WP_009953740_1] or OCU_RS33185 [WP_009957714_1] or OCU_RS29145 [WP_014379212_1] or OCU_RS37160 [WP_014380091_1] or OCU_RS37400 [WP_014380125_1] or OCU_RS47310 [WP_014381264_1] | -
Acyl-CoA dehydrogenase (tetradecanoyl-CoA) | FAD + Tetradecanoyl-CoA (n-C14:0CoA) <=> FADH2 + Trans-Tetradec-2-enoyl-CoA | cytosol | 1.3.99.3 | OCU_RS33380 [WP_008255026_1] or OCU_RS38725 [WP_009952364_1] or OCU_RS40260 [WP_009953260_1] or OCU_RS31540 [WP_009953684_1] or OCU_RS31935 [WP_009953794_1] or OCU_RS37065 [WP_014380079_1] or OCU_RS48360 [WP_014381387_1] or OCU_RS33075 [WP_026071501_1] | -
3-cis-2-trans-enoyl-CoA isomerase | Tetradecenoyl-CoA (n-C14:1CoA) <=> Trans-Tetradec-2-enoyl-CoA | cytosol | 5.3.3.8 | OCU_RS40250 [WP_008257990_1] or OCU_RS48590 [WP_008261853_1] or OCU_RS31730 [WP_009953740_1] or OCU_RS33185 [WP_009957714_1] or OCU_RS29145 [WP_014379212_1] or OCU_RS37160 [WP_014380091_1] or OCU_RS37400 [WP_014380125_1] or OCU_RS47310 [WP_014381264_1] | -
3-hydroxyacyl-CoA dehydratase (3-hydroxytetradecanoyl-CoA) | (S)-3-Hydroxytetradecanoyl-CoA <=> H2O + Trans-Tetradec-2-enoyl-CoA | cytosol | 4.2.1.74 | OCU_RS30405 [WP_008254287_1] or OCU_RS40250 [WP_008257990_1] or OCU_RS48590 [WP_008261853_1] or OCU_RS31730 [WP_009953740_1] or OCU_RS33185 [WP_009957714_1] or WP_014379043.1 or OCU_RS29145 [WP_014379212_1] or OCU_RS37160 [WP_014380091_1] or OCU_RS37400 [WP_014380125_1] or OCU_RS47310 [WP_014381264_1] | -
Acyl-CoA dehydrogenase (octadecanoyl-CoA) | FAD + Stearoyl-CoA (n-C18:0CoA) <=> FADH2 + Trans-Octadec-2-enoyl-CoA | cytosol | - | OCU_RS33380 [WP_008255026_1] or OCU_RS38725 [WP_009952364_1] or OCU_RS40260 [WP_009953260_1] or OCU_RS31540 [WP_009953684_1] or OCU_RS31935 [WP_009953794_1] or OCU_RS37065 [WP_014380079_1] or OCU_RS48360 [WP_014381387_1] or OCU_RS33075 [WP_026071501_1] | -
3-cis-2-trans-enoyl-CoA isomerase | Octadecenoyl-CoA (n-C18:1CoA) <=> Trans-Octadec-2-enoyl-CoA | cytosol | 5.3.3.8 | OCU_RS40250 [WP_008257990_1] or OCU_RS48590 [WP_008261853_1] or OCU_RS31730 [WP_009953740_1] or OCU_RS33185 [WP_009957714_1] or OCU_RS29145 [WP_014379212_1] or OCU_RS37160 [WP_014380091_1] or OCU_RS37400 [WP_014380125_1] or OCU_RS47310 [WP_014381264_1] | -
3-hydroxyacyl-CoA dehydratase (3-hydroxyoctadecanoyl-CoA) | (S)-3-Hydroxyoctadecanoyl-CoA <=> H2O + Trans-Octadec-2-enoyl-CoA | cytosol | 4.2.1.134 | OCU_RS40250 [WP_008257990_1] or OCU_RS48590 [WP_008261853_1] or OCU_RS31730 [WP_009953740_1] or OCU_RS33185 [WP_009957714_1] or OCU_RS29145 [WP_014379212_1] or OCU_RS37160 [WP_014380091_1] or OCU_RS37400 [WP_014380125_1] or OCU_RS47310 [WP_014381264_1] | -
3-cis-2-trans-enoyl-CoA isomerase | Hexadecenoyl-CoA (n-C16:1CoA) <=> Trans-Hexadec-2-enoyl-CoA | cytosol | 5.3.3.8 | OCU_RS40250 [WP_008257990_1] or OCU_RS48590 [WP_008261853_1] or OCU_RS31730 [WP_009953740_1] or OCU_RS33185 [WP_009957714_1] or OCU_RS29145 [WP_014379212_1] or OCU_RS37160 [WP_014380091_1] or OCU_RS37400 [WP_014380125_1] or OCU_RS47310 [WP_014381264_1] | -
Acyl-CoA dehydrogenase (hexadecanoyl-CoA) | FAD + Palmitoyl-CoA (n-C16:0CoA) <=> FADH2 + Trans-Hexadec-2-enoyl-CoA | cytosol | 1.3.99.3 | OCU_RS33380 [WP_008255026_1] or OCU_RS38725 [WP_009952364_1] or OCU_RS40260 [WP_009953260_1] or OCU_RS31540 [WP_009953684_1] or OCU_RS31935 [WP_009953794_1] or OCU_RS37065 [WP_014380079_1] or OCU_RS48360 [WP_014381387_1] or OCU_RS33075 [WP_026071501_1] | -
3-hydroxyacyl-CoA dehydratase (3-hydroxyhexadecanoyl-CoA) | (S)-3-Hydroxyhexadecanoyl-CoA <=> H2O + Trans-Hexadec-2-enoyl-CoA | cytosol | 4.2.1.74 | OCU_RS30405 [WP_008254287_1] or OCU_RS40250 [WP_008257990_1] or OCU_RS48590 [WP_008261853_1] or OCU_RS31730 [WP_009953740_1] or OCU_RS33185 [WP_009957714_1] or WP_014379043.1 or OCU_RS29145 [WP_014379212_1] or OCU_RS37160 [WP_014380091_1] or OCU_RS37400 [WP_014380125_1] or OCU_RS47310 [WP_014381264_1] | -
Acetyl-CoA C-acetyltransferase | 2 Acetyl-CoA <=> Acetoacetyl-CoA + CoA | cytosol | 2.3.1.9 | OCU_RS28575 [WP_008253595_1] or OCU_RS30800 [WP_008254449_1] or OCU_RS32945 [WP_008254863_1] or OCU_RS48375 [WP_008261765_1] or OCU_RS33085 [WP_009952868_1] or OCU_RS30425 [WP_009954588_1] or OCU_RS31760 [WP_011724876_1] or WP_080587966.1 | -
3-hydroxyacyl-CoA dehydrogenase (acetoacetyl-CoA) | Acetoacetyl-CoA + H+ + NADH <=> (S)-3-Hydroxybutanoyl-CoA + NAD+ | cytosol | 1.1.1.35 | OCU_RS37160 [WP_014380091_1] | -
3-hydroxyacyl-CoA dehydrogenase (acetoacetyl-CoA) | (S)-3-Hydroxybutanoyl-CoA + NAD+ => Acetoacetyl-CoA + H+ + NADH | cytosol | 1.1.1.35 | OCU_RS30850 [WP_009954646_1] or OCU_RS37160 [WP_014380091_1] | -
3-ketoacyl-CoA thiolase | Acetoacetyl-CoA + CoA => 2 Acetyl-CoA | cytosol | 2.3.1.9 | OCU_RS30800 [WP_008254449_1] or OCU_RS48375 [WP_008261765_1] | -
Acetyl-CoA C-acyltransferase (butanoyl-CoA) (r) | Acetyl-CoA + Butanoyl-CoA <=> 3-Oxohexanoyl-CoA + CoA | cytosol | 2.3.1.9 | OCU_RS30800 [WP_008254449_1] or OCU_RS48375 [WP_008261765_1] or OCU_RS33085 [WP_009952868_1] or OCU_RS30425 [WP_009954588_1] or WP_080587966.1 | -
3-hydroxyacyl-CoA dehydrogenase (3-oxohexanoyl-CoA) | 3-Oxohexanoyl-CoA + H+ + NADH <=> (S)-3-Hydroxyhexanoyl-CoA + NAD+ | cytosol | 1.1.1.35 | OCU_RS37160 [WP_014380091_1] | -
3-hydroxyacyl-CoA dehydrogenase (3-oxohexanoyl-CoA) | (S)-3-Hydroxyhexanoyl-CoA + NAD+ => 3-Oxohexanoyl-CoA + H+ + NADH | cytosol | 1.1.1.35 | OCU_RS30850 [WP_009954646_1] or OCU_RS37160 [WP_014380091_1] | -
Acetyl-CoA C-acyltransferase (hexanoyl-CoA) (r) | Acetyl-CoA + Hexanoyl-CoA (n-C6:0CoA) <=> 3-Oxooctanoyl-CoA + CoA | cytosol | 2.3.1.9 | OCU_RS30800 [WP_008254449_1] or OCU_RS48375 [WP_008261765_1] or OCU_RS33085 [WP_009952868_1] or OCU_RS30425 [WP_009954588_1] or WP_080587966.1 | -
3-hydroxyacyl-CoA dehydrogenase (3-oxooctanoyl-CoA) | 3-Oxooctanoyl-CoA + H+ + NADH <=> (S)-3-Hydroxyoctanoyl-CoA + NAD+ | cytosol | 1.1.1.35 | OCU_RS37160 [WP_014380091_1] | -
3-hydroxyacyl-CoA dehydrogenase (3-oxooctanoyl-CoA) | (S)-3-Hydroxyoctanoyl-CoA + NAD+ => 3-Oxooctanoyl-CoA + H+ + NADH | cytosol | 1.1.1.35 | OCU_RS30850 [WP_009954646_1] or OCU_RS37160 [WP_014380091_1] | -
Acetyl-CoA C-acyltransferase (octanoyl-CoA) (r) | Acetyl-CoA + Octanoyl-CoA (n-C8:0CoA) <=> 3-Oxodecanoyl-CoA + CoA | cytosol | 2.3.1.9 | OCU_RS30800 [WP_008254449_1] or OCU_RS48375 [WP_008261765_1] or OCU_RS33085 [WP_009952868_1] or OCU_RS30425 [WP_009954588_1] or WP_080587966.1 | -
3-hydroxyacyl-CoA dehydrogenase (3-oxodecanoyl-CoA) | 3-Oxodecanoyl-CoA + H+ + NADH <=> (S)-3-Hydroxydecanoyl-CoA + NAD+ | cytosol | 1.1.1.35 | OCU_RS37160 [WP_014380091_1] | -
3-hydroxyacyl-CoA dehydratase (3-hydroxydecanoyl-CoA) | (S)-3-Hydroxydecanoyl-CoA <=> Trans-Dec-2-enoyl-CoA + H2O | cytosol | 4.2.1.74 | OCU_RS30405 [WP_008254287_1] or OCU_RS40250 [WP_008257990_1] or OCU_RS48590 [WP_008261853_1] or OCU_RS31730 [WP_009953740_1] or OCU_RS33185 [WP_009957714_1] or WP_014379043.1 or OCU_RS29145 [WP_014379212_1] or OCU_RS37160 [WP_014380091_1] or OCU_RS37400 [WP_014380125_1] or OCU_RS47310 [WP_014381264_1] | -
Acyl-CoA dehydrogenase (decanoyl-CoA) | Decanoyl-CoA (n-C10:0CoA) + FAD <=> Trans-Dec-2-enoyl-CoA + FADH2 | cytosol | 1.3.99.3 | OCU_RS33380 [WP_008255026_1] or OCU_RS38725 [WP_009952364_1] or OCU_RS40260 [WP_009953260_1] or OCU_RS31540 [WP_009953684_1] or OCU_RS31935 [WP_009953794_1] or OCU_RS37065 [WP_014380079_1] or OCU_RS48360 [WP_014381387_1] or OCU_RS33075 [WP_026071501_1] | -
3-hydroxyacyl-CoA dehydrogenase (3-oxodecanoyl-CoA) | (S)-3-Hydroxydecanoyl-CoA + NAD+ => 3-Oxodecanoyl-CoA + H+ + NADH | cytosol | 1.1.1.35 | OCU_RS30850 [WP_009954646_1] or OCU_RS37160 [WP_014380091_1] | -
Acetyl-CoA C-acyltransferase (dodecanoyl-CoA) (r) | Acetyl-CoA + Dodecanoyl-CoA (n-C12:0CoA) <=> 3-Oxotetradecanoyl-CoA + CoA | cytosol | 2.3.1.9 | OCU_RS30800 [WP_008254449_1] or OCU_RS48375 [WP_008261765_1] or OCU_RS33085 [WP_009952868_1] or OCU_RS30425 [WP_009954588_1] or WP_080587966.1 | -
3-hydroxyacyl-CoA dehydrogenase (3-oxotetradecanoyl-CoA) | 3-Oxotetradecanoyl-CoA + H+ + NADH <=> (S)-3-Hydroxytetradecanoyl-CoA + NAD+ | cytosol | 1.1.1.35 | OCU_RS37160 [WP_014380091_1] | -
3-hydroxyacyl-CoA dehydrogenase (3-oxotetradecanoyl-CoA) | (S)-3-Hydroxytetradecanoyl-CoA + NAD+ => 3-Oxotetradecanoyl-CoA + H+ + NADH | cytosol | 1.1.1.35 | OCU_RS30850 [WP_009954646_1] or OCU_RS37160 [WP_014380091_1] | -
Acetyl-CoA C-acyltransferase (tetradecanoyl-CoA) (r) | Acetyl-CoA + Tetradecanoyl-CoA (n-C14:0CoA) <=> 3-Oxohexadecanoyl-CoA + CoA | cytosol | 2.3.1.9 | OCU_RS30800 [WP_008254449_1] or OCU_RS48375 [WP_008261765_1] or OCU_RS33085 [WP_009952868_1] or OCU_RS30425 [WP_009954588_1] or WP_080587966.1 | -
3-hydroxyacyl-CoA dehydrogenase (3-oxohexadecanoyl-CoA) | 3-Oxohexadecanoyl-CoA + H+ + NADH <=> (S)-3-Hydroxyhexadecanoyl-CoA + NAD+ | cytosol | 1.1.1.35 | OCU_RS37160 [WP_014380091_1] | -
3-hydroxyacyl-CoA dehydrogenase (3-oxohexadecanoyl-CoA) | (S)-3-Hydroxyhexadecanoyl-CoA + NAD+ => 3-Oxohexadecanoyl-CoA + H+ + NADH | cytosol | 1.1.1.35 | OCU_RS30850 [WP_009954646_1] or OCU_RS37160 [WP_014380091_1] | -
Acetyl-CoA acyltransferase (hexadecanoyl-CoA), (r) | 3-Oxooctadecanoyl-CoA + CoA <=> Acetyl-CoA + Palmitoyl-CoA (n-C16:0CoA) | cytosol | - | OCU_RS30800 [WP_008254449_1] or OCU_RS48375 [WP_008261765_1] or OCU_RS33085 [WP_009952868_1] or OCU_RS30425 [WP_009954588_1] or WP_080587966.1 | -
Acetyl-CoA carboxylase | Acetyl-CoA + ATP + Bicarbonate => ADP + H+ + Malonyl-CoA + Phosphate | cytosol | 6.4.1.2 | (OCU_RS44515 [WP_007773063_1] and OCU_RS26115 [WP_014378854_1]) or (OCU_RS44935 [WP_008259921_1] and OCU_RS29440 [WP_014379248_1]) or (OCU_RS44935 [WP_008259921_1] and OCU_RS44940 [WP_014380991_1]) | -
Malonyl-CoA-ACP transacylase | Acyl carrier protein + Malonyl-CoA <=> CoA + Malonyl-[acyl-carrier protein] | cytosol | 2.3.1.86 | OCU_RS46270 [WP_008260892_1] or OCU_RS35710 [WP_009952717_1] | -
Beta-ketoacyl-ACP synthase | Acetyl-ACP + H+ + Malonyl-[acyl-carrier protein] => Acyl carrier protein + Acetoacetyl-ACP + CO2 | cytosol | 2.3.1.86 | OCU_RS39260 [WP_008257616_1] or OCU_RS45825 [WP_009956589_1] | -
Acetyl-CoA ACP transacylase | Acyl carrier protein + Acetyl-CoA <=> Acetyl-ACP + CoA | cytosol | 2.3.1.86 | OCU_RS39260 [WP_008257616_1] or OCU_RS39240 [WP_014380317_1] | -
Beta-ketoacyl-ACP synthase (2) | Acetyl-CoA + H+ + Malonyl-[acyl-carrier protein] => Acetoacetyl-ACP + CO2 + CoA | cytosol | 2.3.1.180 | OCU_RS39260 [WP_008257616_1] or OCU_RS39240 [WP_014380317_1] | -
Malonyl-ACP decarboxylase | H+ + Malonyl-[acyl-carrier protein] => Acetyl-ACP + CO2 | cytosol | 4.1.1.87 | OCU_RS39260 [WP_008257616_1] | -
Acetyl-CoA C-acyltransferase (decanoyl-CoA) (r) | 3-Oxododecanoyl-CoA + CoA => Acetyl-CoA + Decanoyl-CoA (n-C10:0CoA) | cytosol | 2.3.1.9 | OCU_RS30800 [WP_008254449_1] or OCU_RS48375 [WP_008261765_1] or OCU_RS33085 [WP_009952868_1] or OCU_RS30425 [WP_009954588_1] or WP_080587966.1 | -
3-hydroxyacyl-CoA dehydrogenase (3-oxododecanoyl-CoA) | 3-Oxododecanoyl-CoA + H+ + NADH <=> (S)-3-Hydroxydodecanoyl-CoA + NAD+ | cytosol | 1.1.1.35 | OCU_RS37160 [WP_014380091_1] | -
3-hydroxyacyl-CoA dehydrogenase (3-oxododecanoyl-CoA) | (S)-3-Hydroxydodecanoyl-CoA + NAD+ => 3-Oxododecanoyl-CoA + H+ + NADH | cytosol | 1.1.1.35 | OCU_RS30850 [WP_009954646_1] or OCU_RS37160 [WP_014380091_1] | -
3-hydroxyacyl-CoA dehydrogenase (3-oxooctadecanoyl-CoA), peroxisomal | 3-Oxooctadecanoyl-CoA + H+ + NADH <=> (S)-3-Hydroxyoctadecanoyl-CoA + NAD+ | cytosol | 1.1.1.35 | OCU_RS37160 [WP_014380091_1] | -
3-hydroxyacyl-CoA dehydrogenase (3-oxooctadecanoyl-CoA) | (S)-3-Hydroxyoctadecanoyl-CoA + NAD+ => 3-Oxooctadecanoyl-CoA + H+ + NADH | cytosol | 1.1.1.35 | OCU_RS37160 [WP_014380091_1] | -

Subsystem: Membrane Lipid Metabolism